Carbon fixation pathways in prokaryotes in Mycobacterium heraklionense
Subsystem of 512402.5 (emmamglass/ProbioticsAndWomensHealth), a genome-scale metabolic model of Mycobacterium heraklionense. It holds 3 reactions and 4 genes.
The model file names no subsystems; reactions are grouped by the subsystem or pathway that their identifiers have in BiGG, VMH, KEGG or MetaCyc, so a group may be only a fragment of its pathway.
Identifiers like rrs:RoseRS_4175 are KEGG genes, often of other species, which seem to stand in for this genome's matching genes.

1. Succinyl-Coa:Malate Coa-Transferase, EC 2.8.3.-, 2.8.3.22
   L-Malate + Succinyl-CoA <=> Malyl-CoA + Succinate  (cytosol)
   Genes: rrs:RoseRS_4175 or app:CAP2UW1_2506

2. Propanoyl-Coa:Nadp+ 2-Oxidoreductase, Nucleus, EC 1.3.1.-, 1.3.1.84
   NADP + Propionyl-CoA <=> NADPH + H+ + Acrylyl-CoA  (cytosol)
   Genes: msd:MYSTI_03692

3. Mesaconyl-Coa C1,C4-Coa-Mutase, EC 2.8.3.-, 5.4.1.3
   Mesaconyl-CoA <=> (E)-3-carboxybut-2-enoyl-CoA  (cytosol)
   Genes: mhib:MHIB_34980